AMP biosynthesis via salvage pathway in Alternaria arborescens

Class: Purine metabolism. Proteins placed by automatic annotation (unreviewed entries).

Sub-pathway: AMP from adenine
Step 1 of 1: adenine phosphoribosyltransferase (EC 2.4.2.7). Genes: AA0113_g2967 (A0A4Q4SK23)
  AMP + diphosphate = 5-phospho-alpha-D-ribose 1-diphosphate + adenine [RHEA:16609]

Sub-pathway: AMP from adenosine
Step 1 of 1: adenosine kinase (EC 2.7.1.20). Genes: AA0113_g4307 (A0A4Q4SF86)
  adenosine + ATP = AMP + ADP + H(+) [RHEA:20824]
